# Galactose metabolism - Salipiger profundus
KEGG pathway tpro00052
Organism: Salipiger profundus (Prokaryotes > Bacteria > Alphaproteobacteria > Salipiger)
The steps and any description are KEGG's general ones. This genome's genes are matched to them by orthology.
Class: Metabolism > Carbohydrate metabolism

[Galactonate degradation, De Ley-Doudoroff pathway, galactonate => glycerate-3P (module M00552, complete in this genome)]
Step 1: D-Galactonate => 2-Dehydro-3-deoxy-D-galactonate. D-Galactonate <=> 2-Dehydro-3-deoxy-D-galactonate + H2O (R03033, EC 4.2.1.6). Catalysed by galactonate dehydratase: Ga0080559_TMP3576.
Step 2: 2-Dehydro-3-deoxy-D-galactonate => 2-Dehydro-3-deoxy-6-phospho-D-galactonate. ATP + 2-Dehydro-3-deoxy-D-galactonate <=> ADP + 2-Dehydro-3-deoxy-6-phospho-D-galactonate (R03387, EC 2.7.1.58). Catalysed by 2-dehydro-3-deoxygalactonokinase: Ga0080559_TMP3612, Ga0080559_TMP973.
Step 3: 2-Dehydro-3-deoxy-6-phospho-D-galactonate => D-Glyceraldehyde 3-phosphate. 2-Dehydro-3-deoxy-6-phospho-D-galactonate <=> Pyruvate + D-Glyceraldehyde 3-phosphate (R01064, EC 4.1.2.21). Catalysed by 2-dehydro-3-deoxyphosphogalactonate aldolase: Ga0080559_TMP3611.
Step 4: D-Glyceraldehyde 3-phosphate => 3-Phospho-D-glyceroyl phosphate. D-Glyceraldehyde 3-phosphate + Orthophosphate + NAD+ <=> 3-Phospho-D-glyceroyl phosphate + NADH + H+ (R01061, EC 1.2.1.12). Catalysed by glyceraldehyde 3-phosphate dehydrogenase (phosphorylating): Ga0080559_TMP3012, Ga0080559_TMP3771, Ga0080559_TMP3982.
Step 5: 3-Phospho-D-glyceroyl phosphate => 3-Phospho-D-glycerate. ATP + 3-Phospho-D-glycerate <=> ADP + 3-Phospho-D-glyceroyl phosphate (R01512, EC 2.7.2.3). Catalysed by phosphoglycerate kinase: Ga0080559_TMP3011, Ga0080559_TMP4445.

[Galactose degradation, Leloir pathway, galactose => alpha-D-glucose-1P (module M00632, partly present)]
Step 1: D-Galactose <=> alpha-D-Galactose (R10619, EC 5.1.3.3). Catalysed by aldose 1-epimerase: Ga0080559_TMP3568.
Step 2: alpha-D-Galactose => alpha-D-Galactose 1-phosphate. Reaction R01092. No gene is listed for this step.
Step 3: alpha-D-Galactose 1-phosphate + UDP-glucose <=> UDP-alpha-D-galactose + D-Glucose 1-phosphate. Reaction R00955. No gene is listed for this step.
Step 4: UDP-alpha-D-galactose <=> UDP-glucose. UDP-glucose <=> UDP-alpha-D-galactose (R00291, EC 5.1.3.2). Catalysed by UDP-glucose 4-epimerase: Ga0080559_TMP1658, Ga0080559_TMP2991.

[Further reactions]
* D-Tagatose <=> D-Tagatose 6-phosphate. ATP + D-Tagatose <=> ADP + D-Tagatose 6-phosphate (R02927, EC 2.7.1.101). Catalysed by tagatose kinase: Ga0080559_TMP5181.
* D-Tagatose 6-phosphate <=> D-Tagatose 1,6-bisphosphate. D-Tagatose 6-phosphate + ATP <=> D-Tagatose 1,6-bisphosphate + ADP (R03236, EC 2.7.1.11). Catalysed by 6-phosphofructokinase 2: Ga0080559_TMP1810.
* D-Tagatose 6-phosphate <=> D-Tagatose 1,6-bisphosphate. CTP + D-Tagatose 6-phosphate <=> CDP + D-Tagatose 1,6-bisphosphate (R03237, EC 2.7.1.11). Catalysed by 6-phosphofructokinase 2: Ga0080559_TMP1810.
* D-Tagatose 6-phosphate <=> D-Tagatose 1,6-bisphosphate. UTP + D-Tagatose 6-phosphate <=> UDP + D-Tagatose 1,6-bisphosphate (R03238, EC 2.7.1.11). Catalysed by 6-phosphofructokinase 2: Ga0080559_TMP1810.
* D-Tagatose 6-phosphate <=> D-Tagatose 1,6-bisphosphate. ITP + D-Tagatose 6-phosphate <=> IDP + D-Tagatose 1,6-bisphosphate (R03239, EC 2.7.1.11). Catalysed by 6-phosphofructokinase 2: Ga0080559_TMP1810.
* D-Tagatose 6-phosphate <=> D-Fructose 6-phosphate (R11623, EC 5.1.3.40). Catalysed by D-tagatose 6-phosphate 4-epimerase: Ga0080559_TMP5182.
* alpha-D-Glucose <=> alpha-D-Glucose 6-phosphate. ATP + alpha-D-Glucose <=> ADP + alpha-D-Glucose 6-phosphate (R01786, EC 2.7.1.2). Catalysed by glucokinase: Ga0080559_TMP3998.
* Sucrose => D-Glucose + D-Fructose. Sucrose + H2O <=> D-Fructose + D-Glucose (R00801, EC 3.2.1.10, 3.2.1.20). Catalysed by oligo-1,6-glucosidase: Ga0080559_TMP3293; alpha-glucosidase: Ga0080559_TMP3287, Ga0080559_TMP385, Ga0080559_TMP4004.
* D-Glucose 1-phosphate <=> UDP-glucose. UTP + D-Glucose 1-phosphate <=> Diphosphate + UDP-glucose (R00289, EC 2.7.7.9). Catalysed by UTP--glucose-1-phosphate uridylyltransferase: Ga0080559_TMP1659, Ga0080559_TMP4077.
* D-Glucose 1-phosphate <=> alpha-D-Glucose 6-phosphate (R00959, EC 5.4.2.2). Catalysed by phosphoglucomutase: Ga0080559_TMP3991.

[Modules complete in this genome]
* Galactonate degradation, De Ley-Doudoroff pathway, galactonate => glycerate-3P (M00552)
